Target: Ighv1-61
Organism: Mus musculus (translated from human by orthology)
Evidence: text mining, prediction, high-throughput screens or automatic expansion of pathway diagrams; not curated as such by hand
Identifier: P01749
Protein name: Ig heavy chain V region 3

Text-mined or predicted regulation:
- Runx1 regulates transcription of Ighv1-61 [PAZAR, DoRothEA confidence D; PMID 20019798]
- Transcription factors without a cited paper, each regulates transcription of Ighv1-61: Ctcf, Egr1, Ets1, Foxa1, Tal1, Tfap2c [PAZAR, DoRothEA confidence D]